Organism: Pseudoalteromonas ruthenica. Proteins placed by automatic annotation (unreviewed entries).

Sub-pathway: isocitrate from oxaloacetate
Step 1 of 2: citrate synthase (unknown stereospecificity) (EC 2.3.3.16); citrate (Si)-synthase (EC 2.3.3.1). Genes: gltA (TW72_09165, A0A0F4PZQ7)
  oxaloacetate + acetyl-CoA + H2O = citrate + CoA + H(+) [RHEA:16845]
Step 1 of 2: citrate synthase (unknown stereospecificity) (EC 2.3.3.16); citrate (Si)-synthase (EC 2.3.3.1); 2-methylcitrate synthase (EC 2.3.3.5). Genes: TW72_08220 (A0A0F4PYH0)
  oxaloacetate + acetyl-CoA + H2O = citrate + CoA + H(+) [RHEA:16845]
  propanoyl-CoA + oxaloacetate + H2O = (2S,3S)-2-methylcitrate + CoA + H(+) [RHEA:23780]
Step 2 of 2: aconitate hydratase (EC 4.2.1.3). Genes: acnA (TW72_18145, A0A0F4PPN7)
  citrate = D-threo-isocitrate [RHEA:10336]
Step 2 of 2: aconitate hydratase (EC 4.2.1.3); 2-methylisocitrate dehydratase (EC 4.2.1.99). Genes: TW72_01540 (A0A0F4Q1S2)
  citrate = D-threo-isocitrate [RHEA:10336]
  (2S,3R)-3-hydroxybutane-1,2,3-tricarboxylate = 2-methyl-cis-aconitate + H2O [RHEA:17941]

Sub-pathway: succinate from succinyl-CoA (ligase route)
Step 1 of 1: succinate--CoA ligase (ADP-forming) (EC 6.2.1.5); succinate--CoA ligase (GDP-forming) (EC 6.2.1.4). Genes: sucD (TW72_09205, A0A0F4PVU0), sucC (TW72_09200, A0A0F4PXK3)
  succinate + ATP + CoA = succinyl-CoA + ADP + phosphate [RHEA:17661]
  GTP + succinate + CoA = succinyl-CoA + GDP + phosphate [RHEA:22120]

Sub-pathway: fumarate from succinate (eukaryal route)
Step 1 of 1: succinate dehydrogenase (EC 1.3.5.1). Genes: sdhA (TW72_09180, A0A0F4PVU4)
  a quinone + succinate = fumarate + a quinol [RHEA:40523]

Sub-pathway: (S)-malate from fumarate
Step 1 of 1: fumarate hydratase (EC 4.2.1.2). Genes: aspA (TW72_16200, A0A0F4PIP0)
  (S)-malate = fumarate + H2O [RHEA:12460]

Not placed at a step:
Other members. Genes: sdhD (TW72_09175, A0A0F4PVL9)

Pathway: tricarboxylic acid cycle (carbohydrate metabolism) in Pseudoalteromonas ruthenica.
